Organism: Prosthecobacter fusiformis. Proteins placed by automatic annotation (unreviewed entries).

Sub-pathway: AMP from ADP
Step 1 of 1: adenylate kinase (EC 2.7.4.3). Genes: adk (EI77_00719, A0A4R7SQS3)
  AMP + ATP = 2 ADP [RHEA:12973]

Sub-pathway: AMP from adenine
Step 1 of 1: adenine phosphoribosyltransferase (EC 2.4.2.7). Genes: apt (EI77_02074, A0A4R7S0I4)
  AMP + diphosphate = 5-phospho-alpha-D-ribose 1-diphosphate + adenine [RHEA:16609]

Pathway: AMP biosynthesis via salvage pathway (purine metabolism) in Prosthecobacter fusiformis.
